One subsystem of EMBL GEMs Bacillus drentensis FJAT 10044, a genome-scale metabolic model of Bacillus drentensis FJAT 10044: 92 reactions and 39 genes.
The model file names no subsystems; reactions are grouped by the subsystem or pathway that their identifiers have in BiGG, VMH, KEGG or MetaCyc, so a group may be only a fragment of its pathway.

1. 3-oxoacyl-[acyl-carrier-protein] reductase (n-C4:0), EC 1.1.1.100
   Acetoacetyl-ACP + H+ + Nicotinamide adenine dinucleotide phosphate - reduced ⇌ (3R)-3-Hydroxyacyl-[acyl-carrier protein] + Nicotinamide adenine dinucleotide phosphate  (cytosol)
   Genes: ymfI or fabG or A6753_RS12195 or A6753_RS14020

2. 3-hydroxyacyl-[acyl-carrier-protein] dehydratase (n-C4:0), EC 4.2.1.58
   (3R)-3-Hydroxyacyl-[acyl-carrier protein] → But-2-enoyl-[acyl-carrier protein] + H2O  (cytosol)

3. Enoyl-[acyl-carrier-protein] reductase (NADH) (n-C4:0), EC 2.3.1.-
   But-2-enoyl-[acyl-carrier protein] + H+ + Nicotinamide adenine dinucleotide - reduced → Butyryl-ACP (n-C4:0ACP) + Nicotinamide adenine dinucleotide  (cytosol)
   Genes: A6753_RS04685

4. 3-oxoacyl-[acyl-carrier-protein] synthase (n-C6:0), EC 2.3.1.86
   Butyryl-ACP (n-C4:0ACP) + H+ + Malonyl-[acyl-carrier protein] → 3-Oxohexanoyl-[acyl-carrier protein] + Acyl carrier protein + CO2  (cytosol)
   Genes: A6753_RS22820

5. 3-oxoacyl-[acyl-carrier-protein] reductase (n-C6:0), EC 2.3.1.86
   3-Oxohexanoyl-[acyl-carrier protein] + H+ + Nicotinamide adenine dinucleotide phosphate - reduced ⇌ (R)-3-Hydroxyhexanoyl-[acyl-carrier protein] + Nicotinamide adenine dinucleotide phosphate  (cytosol)
   Genes: ymfI or fabG or A6753_RS12195 or A6753_RS14020

6. 3-hydroxyacyl-[acyl-carrier-protein] dehydratase (n-C6:0), EC 4.2.1.59
   (R)-3-Hydroxyhexanoyl-[acyl-carrier protein] → H2O + Trans-Hex-2-enoyl-[acyl-carrier protein]  (cytosol)

7. Enoyl-[acyl-carrier-protein] reductase (NADH) (n-C6:0), EC 2.3.1.-
   H+ + Nicotinamide adenine dinucleotide - reduced + Trans-Hex-2-enoyl-[acyl-carrier protein] → Hexanoyl-ACP (n-C6:0ACP) + Nicotinamide adenine dinucleotide  (cytosol)
   Genes: A6753_RS04685

8. 3-oxoacyl-[acyl-carrier-protein] synthase (n-C8:0), EC 2.3.1.86
   H+ + Hexanoyl-ACP (n-C6:0ACP) + Malonyl-[acyl-carrier protein] → 3-Oxooctanoyl-[acyl-carrier protein] + Acyl carrier protein + CO2  (cytosol)
   Genes: A6753_RS22820

9. 3-oxoacyl-[acyl-carrier-protein] reductase (n-C8:0), EC 2.3.1.86
   3-Oxooctanoyl-[acyl-carrier protein] + H+ + Nicotinamide adenine dinucleotide phosphate - reduced ⇌ (R)-3-Hydroxyoctanoyl-[acyl-carrier protein] + Nicotinamide adenine dinucleotide phosphate  (cytosol)
   Genes: ymfI or fabG or A6753_RS12195 or A6753_RS14020

10. 3-hydroxyacyl-[acyl-carrier-protein] dehydratase (n-C8:0), EC 4.2.1.59
   (R)-3-Hydroxyoctanoyl-[acyl-carrier protein] → H2O + Trans-Oct-2-enoyl-[acyl-carrier protein]  (cytosol)

11. Enoyl-[acyl-carrier-protein] reductase (NADH) (n-C8:0), EC 2.3.1.-
   H+ + Nicotinamide adenine dinucleotide - reduced + Trans-Oct-2-enoyl-[acyl-carrier protein] → Nicotinamide adenine dinucleotide + Octanoyl-ACP (n-C8:0ACP)  (cytosol)
   Genes: A6753_RS04685

12. 3-oxoacyl-[acyl-carrier-protein] synthase (n-C10:0), EC 2.3.1.86
   H+ + Malonyl-[acyl-carrier protein] + Octanoyl-ACP (n-C8:0ACP) → 3-Oxodecanoyl-[acyl-carrier protein] + Acyl carrier protein + CO2  (cytosol)
   Genes: A6753_RS22820

13. 3-oxoacyl-[acyl-carrier-protein] reductase (n-C10:0), EC 2.3.1.86
   3-Oxodecanoyl-[acyl-carrier protein] + H+ + Nicotinamide adenine dinucleotide phosphate - reduced ⇌ (R)-3-Hydroxydecanoyl-[acyl-carrier protein] + Nicotinamide adenine dinucleotide phosphate  (cytosol)
   Genes: ymfI or fabG or A6753_RS12195 or A6753_RS14020

14. 3-hydroxyacyl-[acyl-carrier-protein] dehydratase (n-C10:0), EC 4.2.1.59
   (R)-3-Hydroxydecanoyl-[acyl-carrier protein] → H2O + Trans-Dec-2-enoyl-[acyl-carrier protein]  (cytosol)

15. Enoyl-[acyl-carrier-protein] reductase (NADH) (n-C10:0), EC 2.3.1.-
   H+ + Nicotinamide adenine dinucleotide - reduced + Trans-Dec-2-enoyl-[acyl-carrier protein] → Decanoyl-ACP (n-C10:0ACP) + Nicotinamide adenine dinucleotide  (cytosol)
   Genes: A6753_RS04685

16. 3-oxoacyl-[acyl-carrier-protein] synthase (n-C12:0), EC 2.3.1.86
   Decanoyl-ACP (n-C10:0ACP) + H+ + Malonyl-[acyl-carrier protein] → 3-Oxododecanoyl-[acyl-carrier protein] + Acyl carrier protein + CO2  (cytosol)
   Genes: A6753_RS22820

17. 3-oxoacyl-[acyl-carrier-protein] reductase (n-C12:0), EC 2.3.1.86
   3-Oxododecanoyl-[acyl-carrier protein] + H+ + Nicotinamide adenine dinucleotide phosphate - reduced ⇌ (R)-3-Hydroxydodecanoyl-[acyl-carrier protein] + Nicotinamide adenine dinucleotide phosphate  (cytosol)
   Genes: ymfI or fabG or A6753_RS12195 or A6753_RS14020

18. 3-hydroxyacyl-[acyl-carrier-protein] dehydratase (n-C12:0), EC 4.2.1.59
   (R)-3-Hydroxydodecanoyl-[acyl-carrier protein] → H2O + Trans-Dodec-2-enoyl-[acyl-carrier protein]  (cytosol)

19. Enoyl-[acyl-carrier-protein] reductase (NADH) (n-C12:0), EC 2.3.1.-
   H+ + Nicotinamide adenine dinucleotide - reduced + Trans-Dodec-2-enoyl-[acyl-carrier protein] → Dodecanoyl-ACP (n-C12:0ACP) + Nicotinamide adenine dinucleotide  (cytosol)
   Genes: A6753_RS04685

20. 3-oxoacyl-[acyl-carrier-protein] synthase (n-C14:0), EC 2.3.1.86
   Dodecanoyl-ACP (n-C12:0ACP) + H+ + Malonyl-[acyl-carrier protein] → 3-Oxotetradecanoyl-[acyl-carrier protein] + Acyl carrier protein + CO2  (cytosol)
   Genes: A6753_RS22820

21. 3-oxoacyl-[acyl-carrier-protein] reductase (n-C14:0), EC 2.3.1.86
   3-Oxotetradecanoyl-[acyl-carrier protein] + H+ + Nicotinamide adenine dinucleotide phosphate - reduced ⇌ (R)-3-Hydroxytetradecanoyl-[acyl-carrier protein] + Nicotinamide adenine dinucleotide phosphate  (cytosol)
   Genes: ymfI or fabG or A6753_RS12195 or A6753_RS14020

22. 3-hydroxyacyl-[acyl-carrier-protein] dehydratase (n-C14:0), EC 4.2.1.59
   (R)-3-Hydroxytetradecanoyl-[acyl-carrier protein] → H2O + Trans-Tetradec-2-enoyl-[acyl-carrier protein]  (cytosol)

23. Enoyl-[acyl-carrier-protein] reductase (NADH) (n-C14:0), EC 2.3.1.-
   H+ + Nicotinamide adenine dinucleotide - reduced + Trans-Tetradec-2-enoyl-[acyl-carrier protein] → Myristoyl-ACP (n-C14:0ACP) + Nicotinamide adenine dinucleotide  (cytosol)
   Genes: A6753_RS04685

24. 3-oxoacyl-[acyl-carrier-protein] synthase (n-C16:0), EC 2.3.1.86
   H+ + Malonyl-[acyl-carrier protein] + Myristoyl-ACP (n-C14:0ACP) → 3-Oxohexadecanoyl-[acyl-carrier protein] + Acyl carrier protein + CO2  (cytosol)
   Genes: A6753_RS22820

25. 3-oxoacyl-[acyl-carrier-protein] reductase (n-C16:0), EC 2.3.1.86
   3-Oxohexadecanoyl-[acyl-carrier protein] + H+ + Nicotinamide adenine dinucleotide phosphate - reduced ⇌ R-3-hydroxypalmitoyl-[acyl-carrier protein] + Nicotinamide adenine dinucleotide phosphate  (cytosol)
   Genes: ymfI or fabG or A6753_RS12195 or A6753_RS14020

26. 3-hydroxyacyl-[acyl-carrier-protein] dehydratase (n-C16:0), EC 4.2.1.59
   R-3-hydroxypalmitoyl-[acyl-carrier protein] → H2O + Trans-Hexadec-2-enoyl-[acyl-carrier protein]  (cytosol)

27. Enoyl-[acyl-carrier-protein] reductase (NADH) (n-C16:0), EC 1.3.1.9
   H+ + Nicotinamide adenine dinucleotide - reduced + Trans-Hexadec-2-enoyl-[acyl-carrier protein] → Nicotinamide adenine dinucleotide + Palmitoyl-ACP (n-C16:0ACP)  (cytosol)
   Genes: A6753_RS04685

28. 3-oxoacyl-[acyl-carrier-protein] synthase (n-C18:0), EC 2.3.1.41
   H+ + Malonyl-[acyl-carrier protein] + Palmitoyl-ACP (n-C16:0ACP) → 3-Oxooctadecanoyl-[acyl-carrier protein] + Acyl carrier protein + CO2  (cytosol)
   Genes: A6753_RS22820

29. 3-oxoacyl-[acyl-carrier-protein] reductase (n-C18:0), EC 1.1.1.100
   3-Oxooctadecanoyl-[acyl-carrier protein] + H+ + Nicotinamide adenine dinucleotide phosphate - reduced ⇌ (R)-3-Hydroxyoctadecanoyl-[acyl-carrier protein] + Nicotinamide adenine dinucleotide phosphate  (cytosol)
   Genes: ymfI or fabG or A6753_RS12195 or A6753_RS14020

30. 3-hydroxyacyl-[acyl-carrier-protein] dehydratase (n-C18:0), EC 4.2.1.61
   (R)-3-Hydroxyoctadecanoyl-[acyl-carrier protein] → H2O + Trans-octadec-2-enoyl-[acyl-carrier protein]  (cytosol)

31. Enoyl-[acyl-carrier-protein] reductase (NADH) (n-C18:0), EC 1.3.1.9
   H+ + Nicotinamide adenine dinucleotide - reduced + Trans-octadec-2-enoyl-[acyl-carrier protein] → Nicotinamide adenine dinucleotide + Octadecanoyl-ACP (n-C18:0ACP)  (cytosol)
   Genes: A6753_RS04685

32. Acyl-[acyl-carrier-protein] synthetase  (n-C18:0), EC 6.2.1.20
   Acyl carrier protein + ATP + Octadecanoate (n-C18:0) → AMP + Octadecanoyl-ACP (n-C18:0ACP) + Diphosphate  (cytosol)

33. Trans-2-decenoyl-ACP isomerase
   Trans-Dec-2-enoyl-[acyl-carrier protein] ⇌ Cis-dec-3-enoyl-[acyl-carrier protein] (n-C10:1)  (cytosol)

34. 3-oxoacyl-[acyl-carrier-protein] synthase (n-C12:1), EC 2.3.1.41
   Cis-dec-3-enoyl-[acyl-carrier protein] (n-C10:1) + H+ + Malonyl-[acyl-carrier protein] → 3-oxo-cis-dodec-5-enoyl-[acyl-carrier protein] + Acyl carrier protein + CO2  (cytosol)
   Genes: A6753_RS22820

35. 3-oxoacyl-[acyl-carrier-protein] reductase (n-C12:1), EC 1.1.1.100
   3-oxo-cis-dodec-5-enoyl-[acyl-carrier protein] + H+ + Nicotinamide adenine dinucleotide phosphate - reduced → (R)-3-hydroxy-cis-dodec-5-enoyl-[acyl-carrier protein] + Nicotinamide adenine dinucleotide phosphate  (cytosol)
   Genes: ymfI or fabG or A6753_RS12195 or A6753_RS14020

36. 3-hydroxyacyl-[acyl-carrier-protein] dehydratase (n-C12:1), EC 4.2.1.61
   (R)-3-hydroxy-cis-dodec-5-enoyl-[acyl-carrier protein] → H2O + Trans-3-cis-5-dodecenoyl-[acyl-carrier protein]  (cytosol)

37. Enoyl-[acyl-carrier-protein] reductase (NADH) (n-C12:1), EC 1.3.1.9
   H+ + Nicotinamide adenine dinucleotide - reduced + Trans-3-cis-5-dodecenoyl-[acyl-carrier protein] → Cis-dodec-5-enoyl-[acyl-carrier protein] (n-C12:1) + Nicotinamide adenine dinucleotide  (cytosol)
   Genes: A6753_RS04685

38. 3-oxoacyl-[acyl-carrier-protein] synthase (n-C14:1), EC 2.3.1.41
   Cis-dodec-5-enoyl-[acyl-carrier protein] (n-C12:1) + H+ + Malonyl-[acyl-carrier protein] → 3-oxo-cis-myristol-7-eoyl-[acyl-carrier protein] + Acyl carrier protein + CO2  (cytosol)
   Genes: A6753_RS22820

39. 3-oxoacyl-[acyl-carrier-protein] reductase (n-C14:1), EC 1.1.1.100
   3-oxo-cis-myristol-7-eoyl-[acyl-carrier protein] + H+ + Nicotinamide adenine dinucleotide phosphate - reduced → (R)-3-hydroxy-cis-myristol-7-eoyl-[acyl-carrier protein] + Nicotinamide adenine dinucleotide phosphate  (cytosol)
   Genes: ymfI or fabG or A6753_RS12195 or A6753_RS14020

40. 3-hydroxyacyl-[acyl-carrier-protein] dehydratase (n-C14:1), EC 4.2.1.61
   (R)-3-hydroxy-cis-myristol-7-eoyl-[acyl-carrier protein] → H2O + Trans-3-cis-7-myristoleoyl-[acyl-carrier protein]  (cytosol)

41. Enoyl-[acyl-carrier-protein] reductase (NADH) (n-C14:1), EC 1.3.1.9
   H+ + Nicotinamide adenine dinucleotide - reduced + Trans-3-cis-7-myristoleoyl-[acyl-carrier protein] → Nicotinamide adenine dinucleotide + Cis-tetradec-7-enoyl-[acyl-carrier protein] (n-C14:1)  (cytosol)
   Genes: A6753_RS04685

42. 3-oxoacyl-[acyl-carrier-protein] synthase (n-C16:1), EC 2.3.1.41
   H+ + Malonyl-[acyl-carrier protein] + Cis-tetradec-7-enoyl-[acyl-carrier protein] (n-C14:1) → 3-oxo-cis-palm-9-eoyl-[acyl-carrier protein] + Acyl carrier protein + CO2  (cytosol)
   Genes: A6753_RS22820

43. 3-oxoacyl-[acyl-carrier-protein] reductase (n-C16:1), EC 1.1.1.100
   3-oxo-cis-palm-9-eoyl-[acyl-carrier protein] + H+ + Nicotinamide adenine dinucleotide phosphate - reduced → (R)-3-hydroxy-cis-palm-9-eoyl-[acyl-carrier protein] + Nicotinamide adenine dinucleotide phosphate  (cytosol)
   Genes: ymfI or fabG or A6753_RS12195 or A6753_RS14020

44. 3-hydroxyacyl-[acyl-carrier-protein] dehydratase (n-C16:1), EC 4.2.1.61
   (R)-3-hydroxy-cis-palm-9-eoyl-[acyl-carrier protein] → H2O + Trans-3-cis-9-palmitoleoyl-[acyl-carrier protein]  (cytosol)

45. Enoyl-[acyl-carrier-protein] reductase (NADH) (n-C16:1), EC 1.3.1.9
   H+ + Nicotinamide adenine dinucleotide - reduced + Trans-3-cis-9-palmitoleoyl-[acyl-carrier protein] → Cis-hexadec-9-enoyl-[acyl-carrier protein] (n-C16:1) + Nicotinamide adenine dinucleotide  (cytosol)
   Genes: A6753_RS04685

46. 3-oxoacyl-[acyl-carrier-protein] synthase (n-C18:1), EC 2.3.1.179
   H+ + Cis-hexadec-9-enoyl-[acyl-carrier protein] (n-C16:1) + Malonyl-[acyl-carrier protein] → 3-oxo-cis-vacc-11-enoyl-[acyl-carrier protein] + Acyl carrier protein + CO2  (cytosol)
   Genes: A6753_RS22820

47. 3-oxoacyl-[acyl-carrier-protein] reductase (n-C18:1), EC 1.1.1.100
   3-oxo-cis-vacc-11-enoyl-[acyl-carrier protein] + H+ + Nicotinamide adenine dinucleotide phosphate - reduced → (R)-3-hydroxy-cis-vacc-11-enoyl-[acyl-carrier protein] + Nicotinamide adenine dinucleotide phosphate  (cytosol)
   Genes: ymfI or fabG or A6753_RS12195 or A6753_RS14020

48. 3-hydroxyacyl-[acyl-carrier-protein] dehydratase (n-C18:1), EC 4.2.1.61
   (R)-3-hydroxy-cis-vacc-11-enoyl-[acyl-carrier protein] → H2O + Trans-3-cis-11-vacceoyl-[acyl-carrier protein]  (cytosol)

49. Enoyl-[acyl-carrier-protein] reductase (NADH) (n-C18:1), EC 1.3.1.9
   H+ + Nicotinamide adenine dinucleotide - reduced + Trans-3-cis-11-vacceoyl-[acyl-carrier protein] → Nicotinamide adenine dinucleotide + Cis-octadec-11-enoyl-[acyl-carrier protein] (n-C18:1)  (cytosol)
   Genes: A6753_RS04685

50. D-alanine-D-alanine ligase (reversible), EC 6.3.2.4
   2 D-Alanine + ATP ⇌ ADP + D-Alanyl-D-alanine + H+ + Phosphate  (cytosol)
   Genes: A6753_RS03025

51. UDP-N-acetylmuramoyl-L-alanyl-D-glutamyl-meso-2,6-diaminopimeloyl-D-alanyl-D-alanine synthetase, EC 6.3.2.10
   D-Alanyl-D-alanine + ATP + UDP-N-acetylmuramoyl-L-alanyl-D-gamma-glutamyl-meso-2,6-diaminopimelate → ADP + H+ + Phosphate + UDP-N-acetylmuramoyl-L-alanyl-D-glutamyl-meso-2,6-diaminopimeloyl-D-alanyl-D-alanine  (cytosol)
   Genes: A6753_RS03030 or A6753_RS13385

52. Phospho-N-acetylmuramoyl-pentapeptide-transferase (meso-2,6-diaminopimelate), EC 2.7.8.13
   Undecaprenyl phosphate + UDP-N-acetylmuramoyl-L-alanyl-D-glutamyl-meso-2,6-diaminopimeloyl-D-alanyl-D-alanine → Undecaprenyl-diphospho-N-acetylmuramoyl-L-alanyl-D-glutamyl-meso-2,6-diaminopimeloyl-D-alanyl-D-alanine + UMP  (cytosol)
   Genes: mraY

53. UDP-N-acetylglucosamine-N-acetylmuramyl-(pentapeptide)pyrophosphoryl-undecaprenol N-acetylglucosamine transferase, EC 2.4.1.227
   UDP-N-acetyl-D-glucosamine + Undecaprenyl-diphospho-N-acetylmuramoyl-L-alanyl-D-glutamyl-meso-2,6-diaminopimeloyl-D-alanyl-D-alanine → H+ + Undecaprenyl-diphospho-N-acetylmuramoyl-(N-acetylglucosamine)-L-ala-D-glu-meso-2,6-diaminopimeloyl-D-ala-D-ala + UDP  (cytosol)
   Genes: murG or WP_082797521.1

54. PBP substrate translocator
   Undecaprenyl-diphospho-N-acetylmuramoyl-(N-acetylglucosamine)-L-ala-D-glu-meso-2,6-diaminopimeloyl-D-ala-D-ala [cytosol] ⇌ Undecaprenyl-diphospho-N-acetylmuramoyl-(N-acetylglucosamine)-L-ala-D-glu-meso-2,6-diaminopimeloyl-D-ala-D-ala [extracellular space]
   Genes: WP_066259852.1

55. Murein polymerizing transglycosylase 2 (three linked units)
   Two linked disacharide pentapeptide murein units (uncrosslinked, middle of chain) + Undecaprenyl-diphospho-N-acetylmuramoyl-(N-acetylglucosamine)-L-ala-D-glu-meso-2,6-diaminopimeloyl-D-ala-D-ala → H+ + Three linked disacharide pentapeptide murein units (uncrosslinked, middle of chain) + Undecaprenyl diphosphate  (extracellular space)
   Genes: A6753_RS19300

56. Murein crosslinking transpeptidase 1A:(A2pm->D-ala) (periplasm)
   Three linked disacharide pentapeptide murein units (uncrosslinked, middle of chain) → 2 D-Alanine + Three disacharide linked murein units (pentapeptide crosslinked tetrapeptide (A2pm->D-ala) tetrapeptide corsslinked tetrapeptide (A2pm->D-ala)) (middle of chain)  (extracellular space)
   Genes: A6753_RS19300

57. Murein D,D-carboxypeptidase (murein5px4px4p) (periplasm), EC 3.4.16.4
   H2O + Three disacharide linked murein units (pentapeptide crosslinked tetrapeptide (A2pm->D-ala) tetrapeptide corsslinked tetrapeptide (A2pm->D-ala)) (middle of chain) → D-Alanine + Three disacharide linked murein units (tetrapeptide crosslinked tetrapeptide (A2pm->D-ala) & tetrapeptide corsslinked tetrapeptide (A2pm->D-ala)) (middle of chain)  (extracellular space)
   Genes: A6753_RS19820

58. Undecaprenyl-diphosphatase (periplasm)
   H2O + Undecaprenyl diphosphate → H+ + Phosphate + Undecaprenyl phosphate  (extracellular space)
   Genes: A6753_RS23400

59. Murein polymerizing transglycosylase
   2 Undecaprenyl-diphospho-N-acetylmuramoyl-(N-acetylglucosamine)-L-ala-D-glu-meso-2,6-diaminopimeloyl-D-ala-D-ala → 2 H+ + Two linked disacharide pentapeptide murein units (uncrosslinked, middle of chain) + 2 Undecaprenyl diphosphate  (extracellular space)
   Genes: A6753_RS19300

60. Murein crosslinking transpeptidase 1A:(A2pm->D-ala) (periplasm)
   Two linked disacharide pentapeptide murein units (uncrosslinked, middle of chain) → D-Alanine + Two disacharide linked murein units, pentapeptide crosslinked tetrapeptide (A2pm->D-ala) (middle of chain)  (extracellular space)
   Genes: A6753_RS19300

61. Murein D,D-carboxypeptidase (murein5px4p) (periplasm), EC 3.4.16.4
   H2O + Two disacharide linked murein units, pentapeptide crosslinked tetrapeptide (A2pm->D-ala) (middle of chain) → D-Alanine + Two disacharide linked murein units, tetrapeptide corsslinked tetrapeptide (A2pm->D-ala) (middle of chain)  (extracellular space)
   Genes: A6753_RS19820

62. Murein crosslinking transpeptidase 1B:(A2pm->A2pm) (periplasm)
   Two linked disacharide pentapeptide murein units (uncrosslinked, middle of chain) → D-Alanyl-D-alanine + Two disacharide linked murein units, pentapeptide corsslinked tripeptide (A2pm->A2pm) (middle of chain)  (extracellular space)
   Genes: A6753_RS19300

63. Murein D,D-carboxypeptidase (murein5p5p) (periplasm), EC 3.4.16.4
   H2O + Two linked disacharide pentapeptide murein units (uncrosslinked, middle of chain) → D-Alanine + Two linked disacharide pentapeptide and tetrapeptide murein units (uncrosslinked, middle of chain)  (extracellular space)
   Genes: A6753_RS19820

64. Murein D,D-carboxypeptidase (murein5p4p) (periplasm), EC 3.4.16.4
   H2O + Two linked disacharide pentapeptide and tetrapeptide murein units (uncrosslinked, middle of chain) → D-Alanine + Two linked disacharide tetrapeptide murein units (uncrosslinked, middle of chain)  (extracellular space)
   Genes: A6753_RS19820

65. Fatty-acid-CoA ligase (decanoate transport via vectoral Co-A coupling)
   ATP [cytosol] + Coenzyme A [cytosol] + Decanoate (n-C10:0) [periplasm] + H+ [periplasm] → AMP [cytosol] + Decanoyl-CoA (n-C10:0CoA) [cytosol] + H+ [cytosol] + Diphosphate [cytosol]
   Genes: A6753_RS06260 or A6753_RS08040 or A6753_RS10900 or A6753_RS17225 or A6753_RS17270

66. Fatty-acid-CoA ligase (dodecanoate transport via vectoral Co-A coupling)
   ATP [cytosol] + Coenzyme A [cytosol] + Dodecanoate (n-C12:0) [periplasm] + H+ [periplasm] → AMP [cytosol] + Dodecanoyl-CoA (n-C12:0CoA) [cytosol] + H+ [cytosol] + Diphosphate [cytosol]
   Genes: A6753_RS06260 or A6753_RS08040 or A6753_RS10900 or A6753_RS17225 or A6753_RS17270

67. Fatty-acid-CoA ligase (tetradecanoate transport via vectoral Co-A coupling)
   ATP [cytosol] + Coenzyme A [cytosol] + H+ [periplasm] + Tetradecanoate (n-C14:0) [periplasm] → AMP [cytosol] + H+ [cytosol] + Diphosphate [cytosol] + Tetradecanoyl-CoA (n-C14:0CoA) [cytosol]
   Genes: A6753_RS06260 or A6753_RS08040 or A6753_RS10900 or A6753_RS17225 or A6753_RS17270

68. Fatty-acid-CoA thioesterase (tetradecanoate), EC 3.1.2.2
   H2O + Tetradecanoyl-CoA (n-C14:0CoA) → Coenzyme A + H+ + Tetradecanoate (n-C14:0)  (cytosol)
   Genes: A6753_RS06755

69. Fatty-acid-CoA ligase (tetradecenoate transport via vectoral Co-A coupling)
   ATP [cytosol] + Coenzyme A [cytosol] + H+ [periplasm] + Tetradecenoate (n-C14:1) [periplasm] → AMP [cytosol] + H+ [cytosol] + Diphosphate [cytosol] + Tetradecenoyl-CoA (n-C14:1CoA) [cytosol]
   Genes: A6753_RS06260 or A6753_RS08040 or A6753_RS10900 or A6753_RS17225 or A6753_RS17270

70. Fatty-acid-CoA ligase (hexadecanoate transport via vectoral Co-A coupling)
   ATP [cytosol] + Coenzyme A [cytosol] + H+ [periplasm] + Hexadecanoate (n-C16:0) [periplasm] → AMP [cytosol] + H+ [cytosol] + Palmitoyl-CoA (n-C16:0CoA) [cytosol] + Diphosphate [cytosol]
   Genes: A6753_RS06260 or A6753_RS08040 or A6753_RS10900 or A6753_RS17225 or A6753_RS17270

71. Fatty-acid-CoA thioesterase (hexadecanoate), EC 3.1.2.22
   H2O + Palmitoyl-CoA (n-C16:0CoA) → Coenzyme A + H+ + Hexadecanoate (n-C16:0)  (cytosol)
   Genes: A6753_RS06755

72. Fatty-acid-CoA ligase (hexadecenoate transport via vectoral Co-A coupling)
   ATP [cytosol] + Coenzyme A [cytosol] + H+ [periplasm] + Hexadecenoate (n-C16:1) [periplasm] → AMP [cytosol] + H+ [cytosol] + Hexadecenoyl-CoA (n-C16:1CoA) [cytosol] + Diphosphate [cytosol]
   Genes: A6753_RS06260 or A6753_RS08040 or A6753_RS10900 or A6753_RS17225 or A6753_RS17270

73. Fatty-acid-CoA thioesterase (hexadecenoate)
   H2O + Hexadecenoyl-CoA (n-C16:1CoA) → Coenzyme A + H+ + Hexadecenoate (n-C16:1)  (cytosol)
   Genes: A6753_RS06755

74. Fatty-acid-CoA ligase (octadecanoate transport via vectoral Co-A coupling)
   ATP [cytosol] + Coenzyme A [cytosol] + H+ [periplasm] + Octadecanoate (n-C18:0) [periplasm] → AMP [cytosol] + H+ [cytosol] + Diphosphate [cytosol] + Stearoyl-CoA (n-C18:0CoA) [cytosol]
   Genes: A6753_RS06260 or A6753_RS08040 or A6753_RS10900 or A6753_RS17225 or A6753_RS17270

75. Fatty-acid-CoA ligase (octadecenoate transport via vectoral Co-A coupling)
   ATP [cytosol] + Coenzyme A [cytosol] + H+ [periplasm] + Octadecenoate (n-C18:1) [periplasm] → AMP [cytosol] + H+ [cytosol] + Octadecenoyl-CoA (n-C18:1CoA) [cytosol] + Diphosphate [cytosol]
   Genes: A6753_RS06260 or A6753_RS08040 or A6753_RS10900 or A6753_RS17225 or A6753_RS17270

76. Fatty-acid-CoA ligase (hexanoate transport via vectoral Co-A coupling)
   ATP [cytosol] + Coenzyme A [cytosol] + H+ [periplasm] + Hexanoate (n-C6:0) [periplasm] → AMP [cytosol] + H+ [cytosol] + Hexanoyl-CoA (n-C6:0CoA) [cytosol] + Diphosphate [cytosol]
   Genes: A6753_RS06260 or A6753_RS08040 or A6753_RS10900 or A6753_RS17225 or A6753_RS17270

77. Fatty-acid-CoA ligase (octanoate transport via vectoral Co-A coupling)
   ATP [cytosol] + Coenzyme A [cytosol] + H+ [periplasm] + Octanoate (n-C8:0) [periplasm] → AMP [cytosol] + H+ [cytosol] + Octanoyl-CoA (n-C8:0CoA) [cytosol] + Diphosphate [cytosol]
   Genes: A6753_RS06260 or A6753_RS08040 or A6753_RS10900 or A6753_RS17225 or A6753_RS17270

78. Glucosamine-1-phosphate N-acetyltransferase, EC 2.3.1.157
   Acetyl-CoA + D-Glucosamine 1-phosphate → N-Acetyl-D-glucosamine 1-phosphate + Coenzyme A + H+  (cytosol)
   Genes: glmU

79. UDP-N-acetylglucosamine diphosphorylase, EC 2.7.7.23
   N-Acetyl-D-glucosamine 1-phosphate + H+ + UTP → Diphosphate + UDP-N-acetyl-D-glucosamine  (cytosol)
   Genes: glmU

80. UDP-N-acetylglucosamine 1-carboxyvinyltransferase, EC 2.5.1.7
   Phosphoenolpyruvate + UDP-N-acetyl-D-glucosamine → Phosphate + UDP-N-acetyl-3-O-(1-carboxyvinyl)-D-glucosamine  (cytosol)
   Genes: murA or A6753_RS01035

81. UDP-N-acetylenolpyruvoylglucosamine reductase, EC 1.3.1.98
   H+ + Nicotinamide adenine dinucleotide phosphate - reduced + UDP-N-acetyl-3-O-(1-carboxyvinyl)-D-glucosamine → Nicotinamide adenine dinucleotide phosphate + UDP-N-acetylmuramate  (cytosol)
   Genes: murB

82. UDP-N-acetylmuramoyl-L-alanine synthetase, EC 6.3.2.8
   L-Alanine + ATP + UDP-N-acetylmuramate → ADP + H+ + Phosphate + UDP-N-acetylmuramoyl-L-alanine  (cytosol)
   Genes: murC

83. UDP-N-acetylmuramoyl-L-alanyl-D-glutamate synthetase, EC 6.3.2.9
   ATP + D-Glutamate + UDP-N-acetylmuramoyl-L-alanine → ADP + H+ + Phosphate + UDP-N-acetylmuramoyl-L-alanyl-D-glutamate  (cytosol)
   Genes: murD

84. UDP-N-acetylmuramoyl-L-alanyl-D-glutamyl-meso-2,6-diaminopimelate synthetase, EC 6.3.2.13
   Meso-2,6-Diaminoheptanedioate + ATP + UDP-N-acetylmuramoyl-L-alanyl-D-glutamate → ADP + H+ + Phosphate + UDP-N-acetylmuramoyl-L-alanyl-D-gamma-glutamyl-meso-2,6-diaminopimelate  (cytosol)
   Genes: A6753_RS09715

85. UTP-glucose-1-phosphate uridylyltransferase (irreversible), EC 2.7.7.9
   D-Glucose 1-phosphate + H+ + UTP → Diphosphate + UDPglucose  (cytosol)
   Genes: galU or A6753_RS24325

86. UDPglucose 6-dehydrogenase, EC 1.1.1.22
   H2O + 2 Nicotinamide adenine dinucleotide + UDPglucose → 3 H+ + 2 Nicotinamide adenine dinucleotide - reduced + UDP-D-glucuronate  (cytosol)
   Genes: WP_066254704.1

87. Glutamine-fructose-6-phosphate transaminase, EC 2.6.1.16
   D-Fructose 6-phosphate + L-Glutamine → D-Glucosamine 6-phosphate + L-Glutamate  (cytosol)
   Genes: glmS

88. Phosphoglucosamine mutase, EC 5.4.2.10
   D-Glucosamine 1-phosphate ⇌ D-Glucosamine 6-phosphate  (cytosol)
   Genes: glmM

89. Glutamate racemase, EC 5.1.1.3
   D-Glutamate ⇌ L-Glutamate  (cytosol)
   Genes: racE

90. Murein D,D-carboxypeptidase (murein5p3p) (periplasm), EC 3.4.16.4
   H2O + Two linked disacharide pentapeptide and tripeptide murein units (uncrosslinked, middle of chain) → D-Alanine + Two linked disacharide tetrapeptide and tripeptide murein units (uncrosslinked, middle of chain)  (extracellular space)
   Genes: A6753_RS19820

91. Myo-inositol 1-phosphatase, EC 3.1.3.25
   H2O + 1D-myo-Inositol 1-phosphate → Myo-Inositol + Phosphate  (cytosol)
   Genes: A6753_RS09455

92. Undecaprenyl-diphosphatase
   H2O + Undecaprenyl diphosphate → H+ + Phosphate + Undecaprenyl phosphate  (cytosol)
   Genes: A6753_RS09015 or bacA or A6753_RS23400 or WP_066259617.1

Genes: ymfI, fabG, A6753_RS12195, A6753_RS14020, A6753_RS22820, A6753_RS03025, A6753_RS04685, A6753_RS06755, A6753_RS06260, A6753_RS08040, A6753_RS10900, A6753_RS17225, A6753_RS17270, glmU, galU, A6753_RS24325, glmS, racE, A6753_RS19300, A6753_RS19820, A6753_RS09455, mraY, glmM, A6753_RS09715, WP_066259852.1, murA, A6753_RS01035, murG, WP_082797521.1, murD, murC, murB, A6753_RS09015, bacA, A6753_RS23400, WP_066259617.1, WP_066254704.1, A6753_RS03030, A6753_RS13385

Subsystem: Cell Envelope Biosynthesis